D-alanine biosynthesis in Planktothrix tepida PCC 9214

Class: Amino-acid biosynthesis. Proteins placed by automatic annotation (unreviewed entries).

Sub-pathway: D-alanine from L-alanine
Step 1 of 1: alanine racemase (EC 5.1.1.1). Genes: alr (PL9214290955, A0A1J1LHK3)
  L-alanine = D-alanine [RHEA:20249]
